# PH01000110G0500 targets

Organism: Phyllostachys heterocycla
Source: PlantRegMap
Method: promoter scan with the factor's binding motif, no further support

Genes with the motif in their promoter (572):
PH01000770G0530, PH01003820G0150, PH01001523G0070, PH01000524G0520, PH01000540G0820, PH01000086G1000, PH01000486G0360, PH01001053G0070, PH01003417G0090, PH01000093G0180, PH01001382G0040, PH01002880G0130, PH01001405G0400, PH01005429G0020, PH01000216G0660, PH01001057G0390, PH01001228G0110, PH01001738G0130, PH01000005G2010, PH01002461G0200, PH01001511G0410, PH01000072G1000, PH01000078G0690, PH01000980G0570, PH01003243G0250,
PH01000234G1250, PH01000058G1870, PH01000220G1270, PH01000068G1680, PH01000348G0740, PH01000284G0800, PH01000006G0390, PH01000975G0030, PH01000139G0690, PH01000355G0220, PH01024134G0010, PH01001661G0450, PH01000633G0730, PH01004184G0110, PH01003175G0090, PH01000832G0640, PH01000384G0030, PH01000045G0900, PH01000041G1020, PH01000209G0400, PH01001814G0060, PH01001350G0320, PH01002517G0200, PH01004061G0060, PH01000697G0240,
PH01000626G0090, PH01000526G0430, PH01000620G0480, PH01000417G0970, PH01000105G0720, PH01000366G0640, PH01000364G0380, PH01001755G0180, PH01001995G0120, PH01002880G0120, PH01000058G2000, PH01000046G0310, PH01001779G0350, PH01002630G0210, PH01000308G0100, PH01000177G1350, PH01001219G0060, PH01000298G0570, PH01000621G0430, PH01002105G0310, PH01000728G0150, PH01001177G0680, PH01003883G0100, PH01000262G0940, PH01000681G0050,
PH01000426G0650, PH01000109G1180, PH01001616G0240, PH01000115G1120, PH01001555G0390, PH01000321G0960, PH01000386G1020, PH01000795G0710, PH01000795G0110, PH01003168G0050, PH01001121G0340, PH01000724G0090, PH01001884G0340, PH01000176G1000, PH01002623G0160, PH01000009G1300, PH01001439G0140, PH01001802G0040, PH01000321G0930, PH01000454G0450, PH01001739G0250, PH01000006G0210, PH01000300G0250, PH01001415G0290, PH01000818G0390,
PH01000078G0480, PH01001882G0190, PH01005514G0020, PH01002098G0280, PH01002350G0170, PH01003236G0040, PH01000019G2500, PH01000596G0120, PH01004364G0140, PH01000179G0150, PH01004222G0050, PH01000472G0230, PH01000853G0250, PH01001311G0520, PH01001899G0220, PH01006257G0010, PH01000780G0390, PH01000303G0990, PH01002283G0250, PH01000018G1710, PH01000750G0190, PH01001215G0340, PH01000012G1010, PH01000909G0210, PH01000547G0050,
PH01000384G0350, PH01000814G0580, PH01001174G0410, PH01000316G0060, PH01000259G0370, PH01000069G1630, PH01000541G0630, PH01000299G0810, PH01002478G0010, PH01000240G0440, PH01028191G0010, PH01000430G0330, PH01001251G0530, PH01000070G1160, PH01000309G0170, PH01000283G0010, PH01001064G0040, PH01000924G0700, PH01002448G0210, PH01004098G0080, PH01000733G0670, PH01000171G0690, PH01003264G0070, PH01000201G0740, PH01003161G0050,
PH01005629G0080, PH01000020G0260, PH01001289G0130, PH01001382G0160, PH01000666G0480, PH01077178G0010, PH01002819G0050, PH01000111G0040, PH01005187G0040, PH01000503G0960, PH01004106G0180, PH01000144G1370, PH01001280G0060, PH01225068G0010, PH01001237G0070, PH01000528G0660, PH01084927G0010, PH01000056G1180, PH01000418G0350, PH01000780G0690, PH01000168G0530, PH01000115G0630, PH01000016G0730, PH01001650G0070, PH01000585G0760,
PH01000027G0350, PH01001604G0380, PH01001008G0250, PH01000298G0070, PH01001920G0160, PH01000732G0580, PH01001765G0250, PH01000903G0060, PH01001058G0130, PH01000234G0390, PH01001010G0040, PH01000109G1530, PH01001497G0240, PH01002207G0170, PH01003793G0230, PH01000571G0500, PH01001957G0350, PH01004821G0050, PH01000064G0890, PH01000315G0170, PH01001658G0300, PH01000031G2360, PH01000358G0330, PH01001652G0260, PH01001206G0010,
PH01000002G3730, PH01002121G0090, PH01000037G2010, PH01000417G1150, PH01000429G0730, PH01003810G0010, PH01003138G0120, PH01000674G0530, PH01000540G0640, PH01002340G0260, PH01001333G0120, PH01001566G0090, PH01000705G0150, PH01052094G0010, PH01005362G0030, PH01003064G0080, PH01000093G1590, PH01003440G0030, PH01000145G1450, PH01002789G0180, PH01000000G0410, PH01000053G1650, PH01000107G0200, PH01003914G0070, PH01003576G0040,
PH01160644G0010, PH01005199G0080, PH01002641G0230, PH01000458G0760, PH01001484G0310, PH01001032G0370, PH01000495G0210, PH01000781G0600, PH01000284G0120, PH01000541G0620, PH01007086G0020, PH01000495G0780, PH01000401G0560, PH01001639G0340, PH01000773G0470, PH01001134G0540, PH01000049G1940, PH01001770G0180, PH01004602G0140, PH01000724G0490, PH01000051G1640, PH01000241G0550, PH01000016G0280, PH01001739G0240, PH01000011G1210,
PH01000359G0930, PH01000276G0310, PH01003786G0070, PH01001139G0250, PH01001470G0090, PH01004002G0150, PH01002083G0200, PH01000295G0370, PH01001939G0180, PH01001230G0370, PH01001051G0530, PH01000158G0020, PH01000356G0560, PH01002131G0120, PH01003130G0150, PH01009422G0010, PH01001201G0350, PH01001554G0200, PH01001634G0200, PH01000507G0130, PH01000386G1010, PH01000543G0910, PH01000032G2690, PH01003125G0200, PH01000632G0570,
PH01000026G0890, PH01001019G0530, PH01003204G0040, PH01001737G0120, PH01002437G0140, PH01000410G1060, PH01002369G0270, PH01000324G0270, PH01001504G0340, PH01002028G0260, PH01001490G0240, PH01001722G0210, PH01002706G0030, PH01000489G0310, PH01000732G0050, PH01000386G0660, PH01001593G0400, PH01001446G0210, PH01000891G0360, PH01000228G0990, PH01001658G0060, PH01004775G0030, PH01001226G0550, PH01000114G0940, PH01001678G0280,
PH01000132G0430, PH01003084G0120, PH01000862G0440, PH01000059G1620, PH01002098G0130, PH01001648G0010, PH01002135G0050, PH01002056G0330, PH01000432G0670, PH01000163G0640, PH01005435G0020, PH01000019G2340, PH01000456G0850, PH01000087G1590, PH01000894G0310, PH01157414G0010, PH01001272G0030, PH01000002G2920, PH01000331G1150, PH01000130G1030, PH01000329G0850, PH01000706G0050, PH01003327G0070, PH01001120G0300, PH01000608G0310,
PH01001529G0090, PH01000995G0220, PH01001031G0260, PH01000306G1180, PH01000714G0020, PH01001197G0530, PH01000320G0640, PH01001731G0320, PH01002010G0200, PH01004505G0030, PH01000786G0680, PH01000393G0190, PH01001192G0210, PH01000043G2130, PH01000473G1010, PH01001846G0090, PH01000925G0530, PH01000765G0370, PH01001523G0630, PH01000312G0720, PH01000287G0920, PH01000168G0920, PH01000019G1400, PH01003401G0090, PH01000560G0630,
PH01000069G0340, PH01000584G0520, PH01002823G0260, PH01000229G1190, PH01002500G0170, PH01000004G1720, PH01000098G1450, PH01000273G0950, PH01000660G0670, PH01001692G0230, PH01006031G0030, PH01001486G0290, PH01000025G2190, PH01006773G0020, PH01000489G0200, PH01000107G1240, PH01003258G0080, PH01000040G1100, PH01000356G0310, PH01000727G0250, PH01000058G1390, PH01003181G0130, PH01001063G0030, PH01003064G0180, PH01000213G0210,
PH01000373G0150, PH01003786G0170, PH01002092G0060, PH01004652G0060, PH01000464G0860, PH01000235G0510, PH01000341G0880, PH01003358G0130, PH01000968G0240, PH01000972G0330, PH01001948G0340, PH01002474G0210, PH01002372G0100, PH01001508G0060, PH01004004G0070, PH01089721G0010, PH01002638G0070, PH01002197G0130, PH01001324G0110, PH01004822G0050, PH01000134G0600, PH01000781G0220, PH01000367G0290, PH01004537G0030, PH01000626G0530,
PH01000935G0190, PH01000355G0780, PH01001019G0410, PH01000063G1300, PH01000197G0570, PH01000327G0360, PH01000003G0100, PH01006252G0010, PH01002084G0220, PH01000500G0280, PH01003051G0090, PH01000645G0210, PH01000354G0450, PH01001453G0080, PH01003638G0080, PH01002432G0280, PH01003978G0040, PH01000352G0720, PH01000028G0070, PH01000379G0730, PH01000493G0150, PH01000708G0050, PH01000897G0070, PH01000716G0110, PH01003023G0190,
PH01001568G0280, PH01000006G0380, PH01000229G1040, PH01000812G0040, PH01000117G1260, PH01000122G1240, PH01005133G0020, PH01004090G0100, PH01001266G0620, PH01003849G0070, PH01003579G0150, PH01000778G0350, PH01003138G0110, PH01000556G1000, PH01000642G0730, PH01007275G0040, PH01000870G0270, PH01002017G0170, PH01003841G0120, PH01003365G0100, PH01000617G0910, PH01001500G0090, PH01000587G0660, PH01000064G1590, PH01001103G0520,
PH01000971G0370, PH01000760G0510, PH01001585G0430, PH01000954G0510, PH01001939G0150, PH01000339G0680, PH01002909G0090, PH01003000G0050, PH01000754G0400, PH01003361G0120, PH01000258G0900, PH01000500G0030, PH01157007G0010, PH01001784G0250, PH01003084G0110, PH01000038G2110, PH01005162G0020, PH01001674G0380, PH01003942G0010, PH01001489G0350, PH01000724G0130, PH01004791G0030, PH01000915G0100, PH01004857G0080, PH01003856G0030,
PH01002108G0170, PH01000312G0230, PH01000639G0140, PH01000284G1230, PH01001056G0690, PH01000862G0600, PH01000701G0030, PH01000630G0430, PH01000234G0920, PH01000172G1020, PH01001668G0430, PH01000066G1320, PH01003371G0190, PH01001810G0440, PH01000191G0020, PH01002276G0260, PH01001298G0060, PH01002648G0170, PH01000696G0600, PH01000649G0510, PH01000419G0780, PH01002849G0030, PH01000803G0040, PH01000637G0020, PH01000352G0170,
PH01000092G0510, PH01000144G1500, PH01000015G0230, PH01001303G0100, PH01000934G0670, PH01001897G0360, PH01001361G0040, PH01000723G0440, PH01003953G0070, PH01003890G0130, PH01000055G1190, PH01000438G0330, PH01001281G0440, PH01000200G0890, PH01001173G0360, PH01001603G0500, PH01000397G0450, PH01001603G0300, PH01003704G0170, PH01000773G0410, PH01000183G0480, PH01000458G0130, PH01000015G2060, PH01001822G0210, PH01003760G0070,
PH01000052G0040, PH01000583G0560, PH01001239G0360, PH01001066G0400, PH01001339G0500, PH01000524G0430, PH01002919G0090, PH01000193G0900, PH01001366G0330, PH01002452G0070, PH01000092G1500, PH01000215G0700, PH01005412G0060, PH01003854G0170, PH01000449G0240, PH01000064G0630, PH01001980G0240, PH01005843G0020, PH01000707G0790, PH01000246G1150, PH01000264G0200, PH01001722G0270, PH01000474G0210, PH01000963G0230, PH01004767G0020,
PH01002394G0170, PH01087490G0010, PH01000246G0230, PH01003070G0070, PH01000287G0950, PH01000066G0960, PH01000612G0030, PH01001037G0610, PH01001974G0260, PH01000553G0260, PH01000336G1150, PH01003042G0090, PH01001090G0640, PH01001354G0290, PH01000865G0360, PH01001843G0240, PH01000072G0780, PH01000284G0340, PH01000643G0470, PH01001492G0110, PH01001603G0450, PH01000017G0880
